# Biosynthesis of unsaturated fatty acids - Entomomonas asaccharolytica
KEGG pathway eaz01040
Organism: Entomomonas asaccharolytica (Prokaryotes > Bacteria > other Gammaproteobacteria > Entomomonas)
Derived from the reference map by orthology, which does not show that the pathway is active here.
Class: Metabolism > Lipid metabolism

Reactions
- Palmitoyl-CoA => Hexadecanoic acid. Palmitoyl-CoA + H2O <=> CoA + Hexadecanoic acid (R01274, EC 3.1.2.2, 3.1.2.20, 3.1.2.-). Catalysed by acyl-CoA thioesterase I: JHT90_07120; acyl-CoA thioesterase II: tesB (JHT90_02945); acyl-CoA thioesterase: JHT90_12620.
